# RNA processing > organelle machinery > RNA modification > C-to-U RNA editing > RNA editing factor (MORF)

Organism: Dioscorea dumetorum
Source: MapMan bin assignment (PLAZA 5.0)

Genes assigned to this bin (11):
- DDU152G0002
- DDU248G0020
- DDU273G0212
- DDU509G0255
- DDU524G0449
- DDU556G0134
- DDU606G0081
- DDU611G0014
- DDU681G0212
- DDU693G0443
- DDU857G0024

Identifier: 16.11.3.3.1
Parent bin: RNA processing > organelle machinery > RNA modification > C-to-U RNA editing
